Pathway: Citrate cycle (TCA cycle) - Mycolicibacterium aurum
KEGG pathway mauu00020
Organism: Mycolicibacterium aurum (Prokaryotes > Bacteria > Actinomycetota > Mycolicibacterium)
Projected from a reference pathway through KEGG orthologs, so not all of it need apply to this organism.
Class: Metabolism > Carbohydrate metabolism

[Citrate cycle (TCA cycle, Krebs cycle) (module M00009, complete in this genome)]
1. Acetyl-CoA + Oxaloacetate <=> Citrate. Citrate + CoA <=> Acetyl-CoA + H2O + Oxaloacetate (R00351, EC 2.3.3.1). Catalysed by citrate synthase: mmgD (NCTC10437_01563), gltA2 (NCTC10437_04751), citA (NCTC10437_04754).
2. Citrate <=> Isocitrate. Citrate <=> cis-Aconitate + H2O (R01325, EC 4.2.1.3). Catalysed by aconitate hydratase: acnA (NCTC10437_02597). Then: Isocitrate <=> cis-Aconitate + H2O (R01900, EC 4.2.1.3). Catalysed by aconitate hydratase: acnA. Alternatively: Citrate <=> Isocitrate (R01324, EC 4.2.1.3). Catalysed by aconitate hydratase: acnA.
3. Isocitrate => 2-Oxoglutarate. Isocitrate + NADP+ <=> Oxalosuccinate + NADPH + H+ (R01899, EC 1.1.1.42). Catalysed by isocitrate dehydrogenase: icd (NCTC10437_03078). Then: Oxalosuccinate <=> 2-Oxoglutarate + CO2 (R00268, EC 1.1.1.42). Catalysed by isocitrate dehydrogenase: icd. Alternatively: Isocitrate + NADP+ <=> 2-Oxoglutarate + CO2 + NADPH + H+ (R00267, EC 1.1.1.42). Catalysed by isocitrate dehydrogenase: icd.
4. 2-Oxoglutarate + Enzyme N6-(lipoyl)lysine => [Dihydrolipoyllysine-residue succinyltransferase] S-succinyldihydrolipoyllysine. 2-Oxoglutarate + Thiamin diphosphate <=> 3-Carboxy-1-hydroxypropyl-ThPP + CO2 (R00621, EC 1.2.4.2). Catalysed by multifunctional 2-oxoglutarate metabolism enzyme: kgd (NCTC10437_04206). Then: 3-Carboxy-1-hydroxypropyl-ThPP + Enzyme N6-(lipoyl)lysine <=> [Dihydrolipoyllysine-residue succinyltransferase] S-succinyldihydrolipoyllysine + Thiamin diphosphate (R03316, EC 1.2.4.2). Catalysed by multifunctional 2-oxoglutarate metabolism enzyme: kgd. Alternatively: 2-Oxoglutarate + Enzyme N6-(lipoyl)lysine <=> [Dihydrolipoyllysine-residue succinyltransferase] S-succinyldihydrolipoyllysine + CO2 (R01700, EC 1.2.4.2). Catalysed by multifunctional 2-oxoglutarate metabolism enzyme: kgd.
5. [Dihydrolipoyllysine-residue succinyltransferase] S-succinyldihydrolipoyllysine <=> Succinyl-CoA + Enzyme N6-(dihydrolipoyl)lysine. Succinyl-CoA + Enzyme N6-(dihydrolipoyl)lysine <=> CoA + [Dihydrolipoyllysine-residue succinyltransferase] S-succinyldihydrolipoyllysine (R02570, EC 2.3.1.61). Catalysed by multifunctional 2-oxoglutarate metabolism enzyme: kgd.
6. Enzyme N6-(dihydrolipoyl)lysine <=> Enzyme N6-(lipoyl)lysine. Enzyme N6-(dihydrolipoyl)lysine + NAD+ <=> Enzyme N6-(lipoyl)lysine + NADH + H+ (R07618, EC 1.8.1.4). Catalysed by dihydrolipoyl dehydrogenase: lpd (NCTC10437_00653).
- Alternative to steps 4-5: 2-Oxoglutarate <=> Succinyl-CoA. 2 Reduced ferredoxin + Succinyl-CoA + CO2 + 2 H+ <=> 2 Oxidized ferredoxin + 2-Oxoglutarate + CoA (R01197, EC 1.2.7.11, 1.2.7.3). Catalysed by 2-oxoglutarate/2-oxoacid ferredoxin oxidoreductase subunit alpha: NCTC10437_03746; 2-oxoglutarate/2-oxoacid ferredoxin oxidoreductase subunit beta: NCTC10437_03745.
7. Succinyl-CoA <=> Succinate. ATP + Succinate + CoA <=> ADP + Orthophosphate + Succinyl-CoA (R00405, EC 6.2.1.5). Catalysed by succinyl-CoA synthetase alpha subunit: sucD_1 (NCTC10437_04586); succinyl-CoA synthetase beta subunit: sucC (NCTC10437_04587).
8. Succinate <=> Fumarate. Quinone + Succinate <=> Hydroquinone + Fumarate (R02164, EC 1.3.5.1). Catalysed by succinate dehydrogenase flavoprotein subunit: sdhA_1 (NCTC10437_00285), sdhA_2 (NCTC10437_01298); succinate dehydrogenase iron-sulfur subunit: frdB (NCTC10437_00284), sdhB (NCTC10437_01297); succinate dehydrogenase cytochrome b subunit: NCTC10437_01300; succinate dehydrogenase membrane anchor subunit: NCTC10437_01299.
9. Fumarate <=> (S)-Malate. (S)-Malate <=> Fumarate + H2O (R01082, EC 4.2.1.2). Catalysed by fumarate hydratase, class II: fumC (NCTC10437_04376).
10. (S)-Malate => Oxaloacetate. (S)-Malate + NAD+ <=> Oxaloacetate + NADH + H+ (R00342, EC 1.1.1.37). Catalysed by malate dehydrogenase: mdh_1 (NCTC10437_02963). Alternatively: (S)-Malate + Quinone <=> Oxaloacetate + Hydroquinone (R00361, EC 1.1.5.4). Catalysed by malate dehydrogenase (quinone): mqo (NCTC10437_02162).

[Pyruvate oxidation, pyruvate => acetyl-CoA (module M00307, complete in this genome)]
1. Pyruvate + Thiamin diphosphate => 2-(alpha-Hydroxyethyl)thiamine diphosphate. Pyruvate + Thiamin diphosphate <=> 2-(alpha-Hydroxyethyl)thiamine diphosphate + CO2 (R00014, EC 1.2.4.1). Catalysed by pyruvate dehydrogenase E1 component: aceE (NCTC10437_03509).
2. 2-(alpha-Hydroxyethyl)thiamine diphosphate + Enzyme N6-(lipoyl)lysine <=> [Dihydrolipoyllysine-residue acetyltransferase] S-acetyldihydrolipoyllysine + Thiamin diphosphate (R03270, EC 1.2.4.1). Catalysed by pyruvate dehydrogenase E1 component: aceE.
3. [Dihydrolipoyllysine-residue acetyltransferase] S-acetyldihydrolipoyllysine <=> Acetyl-CoA + Enzyme N6-(dihydrolipoyl)lysine. Acetyl-CoA + Enzyme N6-(dihydrolipoyl)lysine <=> CoA + [Dihydrolipoyllysine-residue acetyltransferase] S-acetyldihydrolipoyllysine (R02569, EC 2.3.1.12). Catalysed by pyruvate dehydrogenase E2 component (dihydrolipoyllysine-residue acetyltransferase): dlaT (NCTC10437_03465), pdhC (NCTC10437_04795).
- Alternative to steps 1-3: Pyruvate => Acetyl-CoA. Pyruvate + CoA + NAD+ <=> Acetyl-CoA + CO2 + NADH + H+ (R00209, EC 1.2.1.104). Catalysed by pyruvate dehydrogenase E1 component: aceE; dihydrolipoyl dehydrogenase: lpd; pyruvate dehydrogenase E2 component (dihydrolipoyllysine-residue acetyltransferase): dlaT, pdhC. Alternatively: 2 Reduced ferredoxin + Acetyl-CoA + CO2 + 2 H+ <=> 2 Oxidized ferredoxin + Pyruvate + CoA (R01196, EC 1.2.7.11). Catalysed by 2-oxoglutarate/2-oxoacid ferredoxin oxidoreductase subunit alpha: NCTC10437_03746; 2-oxoglutarate/2-oxoacid ferredoxin oxidoreductase subunit beta: NCTC10437_03745.
4. Enzyme N6-(dihydrolipoyl)lysine <=> Enzyme N6-(lipoyl)lysine. Reaction R07618 (lpd), as in step 6 of module M00009.

[Further reactions]
- Oxaloacetate => Phosphoenolpyruvate. GTP + Oxaloacetate <=> GDP + Phosphoenolpyruvate + CO2 (R00431, EC 4.1.1.32). Catalysed by phosphoenolpyruvate carboxykinase (GTP): pckG (NCTC10437_00223).
- Oxaloacetate => Phosphoenolpyruvate. ITP + Oxaloacetate <=> IDP + Phosphoenolpyruvate + CO2 (R00726, EC 4.1.1.32). Catalysed by phosphoenolpyruvate carboxykinase (GTP): pckG.
- Pyruvate => Oxaloacetate. ATP + Pyruvate + HCO3- <=> ADP + Orthophosphate + Oxaloacetate (R00344, EC 6.4.1.1). Catalysed by pyruvate carboxylase: cfiB (NCTC10437_02011).

[Modules complete in this genome]
- Citrate cycle, first carbon oxidation, oxaloacetate => 2-oxoglutarate (M00010)
- Citrate cycle, second carbon oxidation, 2-oxoglutarate => oxaloacetate (M00011)
- Gluconeogenesis, oxaloacetate => fructose-6P (M00003)
- Citrate cycle (TCA cycle, Krebs cycle) (M00009)
- Pyruvate oxidation, pyruvate => acetyl-CoA (M00307)
